Glycine, serine, alanine, and threonine metabolism in Corynebacterium ihumii GD7
Subsystem of AGORA2 Corynebacterium ihumii GD7, a genome-scale metabolic model of Corynebacterium ihumii GD7, version 2.01. It holds 13 reactions and 15 genes.

- L-aspartate + ATP -> 4-Phospho-L-aspartate + ADP in the cytosol. aspartate kinase, irreversible, encoded by RJ99_RS01215.
- L-Aspartate 4-semialdehyde + NADP+ + phosphate <-> 4-Phospho-L-aspartate + H+ + NADPH in the cytosol. aspartate-semialdehyde dehydrogenase (EC 1.2.1.11), encoded by RJ99_RS01220.
- L-homoserine + NAD+ <-> L-Aspartate 4-semialdehyde + H+ + NADH in the cytosol. homoserine dehydrogenase (NADH) (EC 1.1.1.3), encoded by RJ99_RS08685.
- L-homoserine + NADP+ <-> L-Aspartate 4-semialdehyde + H+ + NADPH in the cytosol. homoserine dehydrogenase (NADPH) (EC 1.1.1.3), encoded by RJ99_RS08685.
- ATP + L-homoserine -> ADP + H+ + O-phosphonato-L-homoserine(2-) in the cytosol. homoserine kinase (EC 2.7.1.39), encoded by RJ99_RS08690.
- H2O + O-phosphonato-L-homoserine(2-) -> phosphate + L-threonine in the cytosol. Threonine Synthase (EC 4.2.3.1), encoded by RJ99_RS04935.
- L-threonine -> 2-Oxobutanoate + Ammonium in the cytosol. L-Threonine Deaminase (EC 4.3.1.19), encoded by RJ99_RS05355.
- 3-Phospho-D-glycerate + NAD+ <-> 3-phosphonatooxypyruvate(3-) + H+ + NADH in the cytosol. 3-Phospho-D-glycerateNAD+ 2-oxidoreductase (EC 1.1.1.95), encoded by RJ99_RS04185.
- H2O + O-Phospho-L-serine -> phosphate + L-serine in the cytosol. Phosphoserine Phosphatase (L-Serine) (EC 3.1.3.3), encoded by RJ99_RS01920 or RJ99_RS01370.
- L-serine + 5,6,7,8-Tetrahydrofolate <-> Glycine + H2O + 5,10-Methylenetetrahydrofolate in the cytosol. Glycine Hydroxymethyltransferase, Reversible (EC 2.1.2.1), encoded by RJ99_RS08080.
- Glycine + H+ + Lipoylprotein -> S-Aminomethyldihydrolipoylprotein + CO2 in the cytosol. glycine-cleavage complex (EC 1.4.4.2), encoded by RJ99_RS05015.
- S-Aminomethyldihydrolipoylprotein + 5,6,7,8-Tetrahydrofolate -> Dihydrolipolprotein + 5,10-Methylenetetrahydrofolate + Ammonium in the cytosol. glycine cleavage complex (EC 2.1.2.10), encoded by RJ99_RS05010 and RJ99_RS05005.
- Dihydrolipolprotein + NAD+ -> H+ + Lipoylprotein + NADH in the cytosol. glycine-cleavage complex (EC 1.8.1.4), encoded by (RJ99_RS01785 or RJ99_RS03050) or (RJ99_RS05005 and RJ99_RS05015) or (RJ99_RS05005 and unknown genes.